Phagosome - Vicugna pacos (alpaca)
KEGG pathway vpc04145
Organism: Vicugna pacos (alpaca) (Eukaryotes > Animals > Mammals > Artiodactyla)
Genes are placed on KEGG's reference pathway by orthology. The organism may not use every step.
Class: Cellular Processes > Transport and catabolism

[Interactions and regulation (reference wiring, genes placed by orthology)]
* The complex of EEA1 + RAB5A/RAB5B/RAB5C binds PIK3C3.
* The complex of DYNC1H1 group (DYNC1H1, DYNC2H1, DYNC1I2, DYNC1I1, DYNC1LI1, DYNC1LI2) + RAB7A/RAB7B + RILP binds the complex of TUBA4A group (TUBA4A, TUBA1C, TUBA8, TUBAL3, 102527740 [TUBA], 102527946 [TUBA], 102528113 [TUBA], 102531296 [TUBA], 102531320 [TUBA], 102532432 [TUBA], 102533275 [TUBA], 102535993 [TUBA]) + TUBB2A group (TUBB2A, TUBB1, TUBB6, TUBB, TUBB4B, 102529783 [TUBB]).
* TUBA4A group binds TUBB2A group.

[Genes]
* PIK3C3 (102538248): LOW QUALITY PROTEIN: phosphatidylinositol 3-kinase catalytic subunit type 3 [K00914; EC 2.7.1.137]
* PIKFYVE (102533917): 1-phosphatidylinositol 3-phosphate 5-kinase isoform X3 [K00921; EC 2.7.1.150]
* PIK3CD (102524821): phosphatidylinositol 4,5-bisphosphate 3-kinase catalytic subunit delta isoform [K00922; EC 2.7.1.153]
* PIK3CB (102540289): phosphatidylinositol 4,5-bisphosphate 3-kinase catalytic subunit beta isoform [K00922; EC 2.7.1.153]
* PIK3CA (102543068): phosphatidylinositol 4,5-bisphosphate 3-kinase catalytic subunit alpha isoform [K00922; EC 2.7.1.153]
* ALPL (102528982): alkaline phosphatase, tissue-nonspecific isozyme isoform X1 [K01077; EC 3.1.3.1]
* ALPI (102538088): LOW QUALITY PROTEIN: intestinal-type alkaline phosphatase [K01077; EC 3.1.3.1]
* 102538358: intestinal-type alkaline phosphatase-like [K01077; EC 3.1.3.1]
* 102538606: intestinal-type alkaline phosphatase-like [K01077; EC 3.1.3.1]
* 102535149: cathepsin G [K01319; EC 3.4.21.20]
* ELANE (102529857): neutrophil elastase isoform X1 [K01327; EC 3.4.21.37]
* CTSB (102533649): cathepsin B isoform X2 [K01363; EC 3.4.22.1]
* CTSL (102526045): cathepsin L1 [K01365; EC 3.4.22.15]
* CTSV (102544875): cathepsin L2 [K01365; EC 3.4.22.15]
* CTSS (102544736): cathepsin S isoform X1 [K01368; EC 3.4.22.27]
* CTSK (102545171): cathepsin K [K01371; EC 3.4.22.38]
* CTSD (102525806): cathepsin D isoform X1 [K01379; EC 3.4.23.5]
* MMP8 (102529148): neutrophil collagenase [K01402; EC 3.4.24.34]
* MMP9 (102528343): matrix metalloproteinase-9 [K01403; EC 3.4.24.35]
* DNM3 (102534531): dynamin-3 isoform X7 [K01528; EC 3.6.5.5]
* DNM1 (102542382): LOW QUALITY PROTEIN: dynamin-1 [K01528; EC 3.6.5.5]
* ATP6V1H (102544325): V-type H+-transporting ATPase subunit H [K02144]
* ATP6V1A (102542005): V-type proton ATPase catalytic subunit A [K02145; EC 7.1.2.2]
* ATP6V0D2 (102525612): V-type H+-transporting ATPase subunit d [K02146]
* ATP6V0D1 (102530790): V-type H+-transporting ATPase subunit d [K02146]
* ATP6V1B1 (102525520): V-type proton ATPase subunit B, kidney isoform isoform X2 [K02147]
* ATP6V1B2 (102527996): V-type proton ATPase subunit B, brain isoform [K02147]
* ATP6V1C1 (102533858): V-type H+-transporting ATPase subunit C [K02148]
* ATP6V1C2 (102545912): V-type H+-transporting ATPase subunit C [K02148]
* ATP6V1D (102543728): V-type H+-transporting ATPase subunit D [K02149]
* ATP6V1E2 (102533468): V-type H+-transporting ATPase subunit E [K02150]
* ATP6V1E1 (102537581): V-type H+-transporting ATPase subunit E [K02150]
* ATP6V1F (102540127): V-type H+-transporting ATPase subunit F [K02151]
* ATP6V1G3 (102533371): V-type H+-transporting ATPase subunit G [K02152]
* 102534922: V-type H+-transporting ATPase subunit G [K02152]
* ATP6V1G2 (102540853): V-type H+-transporting ATPase subunit G [K02152]
* ATP6V1G1 (107034272): V-type H+-transporting ATPase subunit G [K02152]
* ATP6V0E1 (102538385): V-type H+-transporting ATPase subunit e [K02153]
* 116281853: V-type H+-transporting ATPase subunit e [K02153]
* TCIRG1 (102526052): V-type proton ATPase 116 kDa subunit a [K02154]
* ATP6V0A1 (102540186): V-type proton ATPase 116 kDa subunit a isoform X1 [K02154]
* ATP6V0A2 (102541894): V-type proton ATPase 116 kDa subunit a isoform X1 [K02154]
* ATP6V0A4 (102545903): V-type proton ATPase 116 kDa subunit a [K02154]
* ATP6V0C (102527654): V-type H+-transporting ATPase 16kDa proteolipid subunit [K02155]
* PIK3R1 (102532395): phosphatidylinositol 3-kinase regulatory subunit alpha isoform X1 [K02649]
* PIK3R3 (102536225): phosphoinositide-3-kinase regulatory subunit alpha/beta/delta [K02649]
* PIK3R2 (102536302): phosphatidylinositol 3-kinase regulatory subunit beta [K02649]
* ATP6V0B (102545168): V-type H+-transporting ATPase 21kDa proteolipid subunit [K03661]
* ATP6AP1 (102536972): V-type proton ATPase subunit S1 [K03662]
* C3 (102545824): LOW QUALITY PROTEIN: complement C3 [K03990]
* MBL2 (102539254): mannose-binding lectin [K03991]
* 102543407: mannose-binding lectin [K03991]
* CR1 (102528250): complement component (3b/4b) receptor 1 [K04011]
* CD14 (102528618): monocyte differentiation antigen CD14 [K04391]
* RAC1 (102543993): ras-related C3 botulinum toxin substrate 1 isoform X1 [K04392]
* DCTN1 (102538585): dynactin subunit 1 [K04648]
* THBS2 (102526076): thrombospondin-2 [K04659]
* THBS4 (102527341): thrombospondin-4 [K04659]
* COMP (102531666): cartilage oligomeric matrix protein [K04659]
* THBS3 (102544624): thrombospondin-3 isoform X1 [K04659]
* CFTR (102527896): LOW QUALITY PROTEIN: cystic fibrosis transmembrane conductance regulator [K05031; EC 5.6.1.6]
* TLR1 (102527069): toll-like receptor 1 [K05398]
* TAP1 (102535891): LOW QUALITY PROTEIN: antigen peptide transporter 1 [K05653; EC 7.4.2.14]
* TAP2 (107033346): antigen peptide transporter 2 [K05654; EC 7.4.2.14]
* ACTG1 (102526754): actin, cytoplasmic 2 [K05692]
* 102527650: actin, cytoplasmic 1-like [K05692]
* 102532595: actin, cytoplasmic 1-like [K05692]
* ACTB (102534524): actin, cytoplasmic 1 [K05692]
* 102535408: actin, cytoplasmic 1-like [K05692]
* 102535619: actin, cytoplasmic 1-like [K05692]
* 102541205: actin, cytoplasmic 1-like [K05692]
* 107032833: actin, cytoplasmic 1-like [K05692]
* ITGB1 (102541402): integrin beta-1 isoform X2 [K05719]
* SYK (102539951): tyrosine-protein kinase SYK isoform X1 [K05855; EC 2.7.10.2]
* CD36 (102530127): platelet glycoprotein 4 isoform X2 [K06259]
* ITGAM (102532664): integrin alpha-M [K06461]
* 102533815: low affinity immunoglobulin gamma Fc receptor III [K06463]
* ITGB2 (102528517): integrin beta-2 precursor [K06464]
* ITGA2 (102537569): integrin alpha-2 [K06481]
* ITGA5 (102529838): integrin alpha-5 [K06484]
* ITGAV (102538173): integrin alpha-V isoform X1 [K06487]
* ITGB3 (102530771): integrin beta-3 [K06493]
* CD63 (102536331): CD63 antigen [K06497]
* FCGR1A (102537358): high affinity immunoglobulin gamma Fc receptor I [K06498]
* 116282284: CD89 antigen [K06513]
* LAMP1 (102530266): lysosome-associated membrane glycoprotein 1 [K06528]
* LAMP2 (102542282): lysosome-associated membrane glycoprotein 2 isoform X1 [K06528]
* MSR1 (102532478): macrophage scavenger receptor 1 [K06558]
* MRC1 (102531098): macrophage mannose receptor 1 [K06560]
* MRC2 (102532232): C-type mannose receptor 2 [K06560]
* PLA2R1 (102539685): secretory phospholipase A2 receptor isoform X1 [K06560]
* CD209 (102525786): CD209 antigen [K06563]
* ITGB5 (102534459): integrin beta 5 [K06588]
* 102531552: BOLA class I histocompatibility antigen, alpha chain BL3-7-like [K06751]
* 102541118: LOW QUALITY PROTEIN: H-2 class I histocompatibility antigen, Q9 alpha chain-like [K06751]
* 102541374: patr class I histocompatibility antigen, A-126 alpha chain-like isoform X1 [K06751]
* 102541718: patr class I histocompatibility antigen, B-2 alpha chain-like isoform X1 [K06751]
* 102542278: LOW QUALITY PROTEIN: class I histocompatibility antigen, Gogo-B*0102 alpha chain-like [K06751]
* 102542512: LOW QUALITY PROTEIN: popy Class I histocompatibility antigen, A-1 alpha chain-like [K06751]
* 102543520: BOLA class I histocompatibility antigen, alpha chain BL3-7-like isoform X1 [K06751]
* 102545610: LOW QUALITY PROTEIN: class I histocompatibility antigen, Gogo-C*0203 alpha chain-like [K06751]
* 102545865: saoe class I histocompatibility antigen, A alpha chain-like [K06751]
* 102532423: LOW QUALITY PROTEIN: HLA class II histocompatibility antigen, DP alpha 1 chain [K06752]
* 102532668: HLA class II histocompatibility antigen, DO alpha chain [K06752]
* 102532908: HLA class II histocompatibility antigen, DM alpha chain isoform X2 [K06752]
* 102533164: HLA class II histocompatibility antigen, DM beta chain [K06752]
* 102533644: rano class II histocompatibility antigen, A beta chain-like [K06752]
* 102534820: SLA class II histocompatibility antigen, DQ haplotype D alpha chain [K06752]
* 102535226: HLA class II histocompatibility antigen, DO beta chain-like [K06752]
* 102536963: mamu class II histocompatibility antigen, DR alpha chain [K06752]
* 102537458: LOW QUALITY PROTEIN: SLA class II histocompatibility antigen, DQ haplotype D alpha chain-like [K06752]
* 102537705: DLA class II histocompatibility antigen, DR-1 beta chain-like [K06752]
* 116284686: DLA class II histocompatibility antigen, DR-1 beta chain-like [K06752]
* SEC61G (107034936): protein transport protein SEC61 subunit gamma and related proteins [K07342]
* 102527740: tubulin alpha-1 chain-like [K07374]
* 102527946: tubulin alpha-1C chain-like isoform X1 [K07374]
* 102528113: tubulin alpha-1A chain-like [K07374]
* 102531296: tubulin alpha-1D chain [K07374]
* 102531320: tubulin alpha-1 chain-like [K07374]
* 102532432: tubulin alpha-1A chain-like [K07374]
* TUBA4A (102532857): tubulin alpha-4A chain [K07374]
* 102533275: tubulin alpha-1A chain-like [K07374]
* 102535993: tubulin alpha-3 chain-like [K07374]
* TUBA1C (102537205): tubulin alpha-1C chain [K07374]
* TUBA8 (102537241): tubulin alpha-8 chain [K07374]
* TUBAL3 (102541743): tubulin alpha chain-like 3 [K07374]
* TUBB2A (102526849): tubulin beta-2A chain [K07375]
* TUBB1 (102529187): tubulin beta-1 chain [K07375]
* 102529783: tubulin beta-3 chain [K07375]
* TUBB6 (102535696): tubulin beta-6 chain [K07375]
* TUBB (102536943): tubulin beta chain isoform X1 [K07375]
* TUBB4B (102541537): tubulin beta-4B chain [K07375]
* RAC2 (102541733): ras-related C3 botulinum toxin substrate 2 isoform X1 [K07860]
* RAB27A (102538176): ras-related protein Rab-27A [K07885]
* RAB27B (102530634): ras-related protein Rab-27B [K07886]
* RAB5A (102538668): ras-related protein Rab-5A [K07887]
* RAB5B (102528941): ras-related protein Rab-5B isoform X1 [K07888]
* RAB5C (102543269): ras-related protein Rab-5C [K07889]
* RAB7A (102537481): ras-related protein Rab-7a isoform X1 [K07897; EC 3.6.5.2]
* RAB7B (102540437): ras-related protein Rab-7b [K07898]
* CYBA (102539436): cytochrome b-245 light chain isoform X3 [K08009]
* NCF2 (102537415): neutrophil cytosol factor 2 [K08010]
* NCF1 (102539399): LOW QUALITY PROTEIN: neutrophil cytosol factor 1 [K08011]
* NCF4 (102540241): neutrophil cytosol factor 4 [K08012]
* CANX (102545419): calnexin [K08054]
* CALR (102540723): calreticulin [K08057]
* PIK3R4 (102535091): phosphoinositide 3-kinase regulatory subunit 4 isoform X1 [K08333; EC 2.7.11.1]
* BECN1 (102535705): beclin [K08334]
* BECN2 (102541166): beclin [K08334]
* ATG12 (102534492): ubiquitin-like protein ATG12 isoform X1 [K08336]
* ATG7 (102524877): ubiquitin-like modifier-activating enzyme ATG7 [K08337]
* ATG5 (102526630): autophagy-related protein 5 [K08339]
* GABARAPL2 (102535253): gamma-aminobutyric acid receptor-associated protein-like 2 isoform X2 [K08341]
* GABARAP (102537709): gamma-aminobutyric acid receptor-associated protein [K08341]
* GABARAPL1 (102543771): gamma-aminobutyric acid receptor-associated protein-like 1 [K08341]
* ATG4A (102527170): cysteine protease ATG4 [K08342; EC 3.4.22.-]
* ATG4D (102530457): cysteine protease ATG4 [K08342; EC 3.4.22.-]
* ATG4C (102537724): cysteine protease ATG4 [K08342; EC 3.4.22.-]
* ATG4B (102543645): cysteine protease ATG4 [K08342; EC 3.4.22.-]
* ATG3 (102536181): ubiquitin-like-conjugating enzyme ATG3 [K08343]
* STX7 (102537866): syntaxin-7 isoform X2 [K08488]
* STX18 (102545780): syntaxin 18 [K08492]
* SNAP23 (102532991): synaptosomal-associated protein 23 isoform X2 [K08508]
* VAMP7 (102535823): vesicle-associated membrane protein 7 isoform X1 [K08515]
* 116284818: vesicle-associated membrane protein 714-like isoform X1 [K08515]
* SEC22B (102529904): vesicle transport protein SEC22 [K08517]
* OLR1 (102531427): oxidized low-density lipoprotein receptor 1 [K08763]
* SEC61B (102525868): protein transport protein SEC61 subunit beta [K09481]
* COLEC12 (102527307): collectin sub-family member 12 [K10062]
* 102543819: pulmonary surfactant-associated protein A [K10067]
* SFTPD (102543154): pulmonary surfactant-associated protein D [K10068]
* CLEC7A (102530847): C-type lectin domain family 7 member A isoform X3 [K10074]
* M6PR (102525764): cation-dependent mannose-6-phosphate receptor [K10089]
* FCN3 (102529338): ficolin [K10104]
* TLR2 (102525227): toll-like receptor 2 [K10159]
* TLR4 (102529688): toll-like receptor 4 isoform X1 [K10160]
* TLR6 (102527319): toll-like receptor 6 [K10169]
* DYNC1H1 (102533680): LOW QUALITY PROTEIN: cytoplasmic dynein 1 heavy chain 1 [K10413]
* DYNC2H1 (102527058): cytoplasmic dynein 2 heavy chain 1 isoform X3 [K10414]
* DYNC1I2 (102532218): cytoplasmic dynein 1 intermediate chain 2 isoform X6 [K10415]
* DYNC1I1 (102533107): cytoplasmic dynein 1 intermediate chain 1 isoform X1 [K10415]
* DYNC1LI1 (102531345): cytoplasmic dynein 1 light intermediate chain 1 [K10416]
* DYNC1LI2 (102544492): cytoplasmic dynein 1 light intermediate chain 2 [K10416]
* DYNC2LI1 (102545065): cytoplasmic dynein 2 light intermediate chain 1 [K10417]
* DYNLL1 (102525684): dynein light chain 1, cytoplasmic [K10418]
* DYNLL2 (102540540): dynein light chain 2, cytoplasmic [K10418]
* DYNLRB2 (102538423): dynein light chain roadblock-type 2 isoform X2 [K10419]
* DYNLRB1 (102541296): dynein light chain roadblock-type 1 isoform X2 [K10419]
* DYNLT3 (102543156): dynein light chain Tctex-type 3 [K10420]
* DYNLT1 (102545754): dynein light chain Tctex-type 1 [K10420]
* DCTN2 (102527124): dynactin subunit 2 isoform X9 [K10424]
* DCTN3 (102544734): dynactin subunit 3 [K10425]
* DCTN4 (102542545): dynactin subunit 4 isoform X2 [K10426]
* DCTN5 (102525516): dynactin subunit 5 [K10427]
* DCTN6 (102538310): dynactin subunit 6 [K10428]
* MAP1LC3A (102526783): microtubule-associated protein 1 light chain [K10435]
* MAP1LC3B (102537004): microtubule-associated protein 1 light chain [K10435]
* MPO (102544839): LOW QUALITY PROTEIN: myeloperoxidase [K10789; EC 1.11.2.2]
* SEC61A2 (102526890): protein transport protein SEC61 subunit alpha [K10956]
* SEC61A1 (102535344): protein transport protein SEC61 subunit alpha [K10956]
* ANPEP (102524836): aminopeptidase N [K11140; EC 3.4.11.2]
* HGS (102542761): LOW QUALITY PROTEIN: hepatocyte growth factor-regulated tyrosine kinase substrate [K12182]
* EEA1 (102542745): early endosome antigen 1 [K12478]
* FCGR2B (102534080): low affinity immunoglobulin gamma Fc receptor II-b [K12560]
* NOS1 (102542069): nitric oxide synthase, brain isoform X1 [K13240; EC 1.14.13.39]
* STX4 (102545623): syntaxin-4 isoform X2 [K13502]
* VAMP2 (102531679): vesicle-associated membrane protein 2 [K13504]
* VAMP3 (102530494): vesicle-associated membrane protein 3 [K13505]
* STX12 (102535529): syntaxin-12 [K13813]
* CORO1A (102536322): coronin-1A [K13882]
* RILP (102528564): rab-interacting lysosomal protein isoform X3 [K13883]
* MARCO (102530486): macrophage receptor with collagenous structure [K13884]
* SCARB1 (102540647): scavenger receptor class B member 1 isoform X1 [K13885]
* 102545826: lysozyme C-like [K13915; EC 3.2.1.17]
* LYZ (116282708): lysozyme C [K13915; EC 3.2.1.17]
* ALB (102531966): serum albumin [K16141]
* ACTR1B (102540140): beta-centractin isoform X1 [K16575]
* ACTR1A (102542245): alpha-centractin [K16575]
* ACTR10 (102526237): actin-related protein 10 isoform X1 [K16576]
* THBS1 (102539069): thrombospondin 1 [K16857]
* LTF (102534964): lactotransferrin isoform X2 [K17283; EC 3.4.21.-]
* ATG16L1 (102535850): autophagy-related protein 16-1 [K17890]
* RUBCN (102532662): run domain Beclin-1 interacting and cysteine-rich containing protein [K19330]
* 102537036: Rab5 GDP/GTP exchange factor [K20131]
* OSBPL1A (102533663): oxysterol-binding protein-related protein 1/2 [K20174]
* OSBPL2 (102534921): oxysterol-binding protein-related protein 1/2 [K20174]
* VPS11 (102536600): vacuolar protein sorting-associated protein 11 homolog isoform X2 [K20179]
* VPS16 (102539105): vacuolar protein sorting-associated protein 16 homolog isoform X2 [K20180]
* VPS18 (102525165): vacuolar protein sorting-associated protein 18 homolog [K20181]
* VPS33A (102532291): vacuolar protein sorting-associated protein 33A [K20182]
* VPS39 (102534571): LOW QUALITY PROTEIN: vam6/Vps39-like protein [K20183]
* VPS41 (102538291): vacuolar protein sorting-associated protein 41 homolog isoform X1 [K20184]
* MON1B (102536835): vacuolar fusion protein MON1 [K20195]
* MON1A (102539608): vacuolar fusion protein MON1 [K20195]
* ATG16L2 (102538992): autophagy-related protein 16-2 [K20868]
* LCN2 (102529574): lipocalin 2 [K21129]
* UVRAG (102543206): UV radiation resistance-associated gene protein [K21249]
* CYBB (102540012): cytochrome b-245 heavy chain [K21421; EC 1.-.-.-]
* HVCN1 (102534664): voltage-gated hydrogen channel 1 [K22644]
* DNM2 (102540236): dynamin-2 isoform X1 [K23484; EC 3.6.5.5]
* AZU1 (102530110): azurocidin [K24665]
* BPI (102545630): bactericidal permeability-increasing protein [K25374]
* TIMD4 (102540256): T-cell immunoglobulin and mucin domain-containing protein 4 [K26936]
* CCZ1 (102530123): vacuolar fusion protein CCZ1, animal type [K27045]
* GAPVD1 (102532362): GTPase-activating protein and VPS9 domain-containing protein 1 [K27566]
